Arginine biosynthesis in Inhella inkyongensis IMCC1713

Genome GCF_005952805.1 (Betaproteobacteria); 11 of 12 orthologous groups present.

- ArgA, N-acetylglutamate synthase (COG1246; EC 2.3.1.1): FF090_RS02650 (WP_138855259.1, 153 aa), FF090_RS04160 (WP_246071504.1, 155 aa), FF090_RS07890 (WP_138856204.1, 448 aa)
- ArgJ, Glutamate N-acetyltransferase (ornithine transacetylase) (COG1364; EC 2.3.1.1;EC 2.3.1.35): FF090_RS05645 (WP_138855801.1, 408 aa)
- ArgB, N-acetylglutamate kinase (COG0548; EC 2.7.2.8): FF090_RS05525 (WP_138855779.1, 302 aa), FF090_RS07890 (WP_138856204.1, 448 aa)
- ArgC, N-acetyl-gamma-glutamylphosphate reductase (COG0002; EC 1.2.1.38): FF090_RS00680 (WP_138854898.1, 316 aa)
- ArgD, Acetylornithine aminotransferase (COG4992; EC 2.6.1.11;EC 2.6.1.17): FF090_RS08730 (WP_246071548.1, 396 aa)
- ArgE, Acetylornithine deacetylase (COG0624; EC 3.5.1.16): FF090_RS04570 (WP_138855599.1, 412 aa), FF090_RS09760 (WP_138856538.1, 382 aa), FF090_RS10660 (WP_138856707.1, 587 aa), FF090_RS10665 (WP_138856708.1, 416 aa), FF090_RS17075 (WP_138857871.1, 489 aa)
- CarA, Carbamoylphosphate synthase small subunit (COG0505; EC 6.3.5.5): FF090_RS11535 (WP_246071397.1, 375 aa)
- CarB, Carbamoylphosphate synthase large subunit (COG0458; EC 6.3.5.5): FF090_RS11530 (WP_138856861.1, 1088 aa), FF090_RS12370 (WP_138857013.1, 545 aa)
- ArgF, Ornithine carbamoyltransferase (COG0078; EC 2.1.3.3): FF090_RS08725 (WP_138856355.1, 318 aa)
- ArgG, Argininosuccinate synthase (COG0137; EC 6.3.4.5): FF090_RS02365 (WP_138855203.1, 445 aa)
- ArgH, Argininosuccinate lyase (COG0165; EC 4.3.2.1): FF090_RS08090 (WP_138856239.1, 471 aa)
Not found in this genome: ArgD (COG0160)
